Organism: Avicennia marina
Source: MapMan bin assignment (PLAZA 5.0)

Genes assigned to this bin (1):
- MSTRG.27983

MapMan bin: Multi-process regulation > phosphatidylinositol and inositol phosphate system > biosynthesis > lyso-phosphatidylinositol acyltransferase (LPIAT)
Identifier: 27.5.1.2
Parent bin: Multi-process regulation > phosphatidylinositol and inositol phosphate system > biosynthesis
